EIF5A hypusination in Vanrija humicola

Class: Protein modification. Proteins placed by automatic annotation (unreviewed entries).

Member: deoxyhypusine monooxygenase (EC 1.14.99.29). Genes: LIA1 (VHUM_02489, A0A7D8UZ40)
  [eIF5A protein]-deoxyhypusine + AH2 + O2 = [eIF5A protein]-hypusine + A + H2O [RHEA:14101]
